A KEGG organism pathway
Organism: Caulobacter segnis (Prokaryotes > Bacteria > Alphaproteobacteria > Caulobacter)
The steps and any description are KEGG's general ones. This genome's genes are matched to them by orthology.

Reaction sequence 1 (genes listed for only part of it):
1. L-Glutamate => L-Glutamyl-tRNA(Glu). tRNA(Glu) + L-Glutamate + ATP <=> L-Glutamyl-tRNA(Glu) + Diphosphate + AMP (R05578, EC 6.1.1.17). Catalysed by glutamyl-tRNA synthetase: Cseg_2192.
2. L-Glutamyl-tRNA(Glu) => (S)-4-Amino-5-oxopentanoate. Reaction R04109. No gene is listed for this step.
3. (S)-4-Amino-5-oxopentanoate => 5-Aminolevulinate. 5-Aminolevulinate <=> (S)-4-Amino-5-oxopentanoate (R02272, EC 5.4.3.8). Catalysed by glutamate-1-semialdehyde 2,1-aminomutase: Cseg_0815.
4. 5-Aminolevulinate => Porphobilinogen. 2 5-Aminolevulinate <=> Porphobilinogen + 2 H2O (R00036, EC 4.2.1.24). Catalysed by porphobilinogen synthase: Cseg_1647.
5. Porphobilinogen => Hydroxymethylbilane. 4 Porphobilinogen + H2O <=> Hydroxymethylbilane + 4 Ammonia (R00084, EC 2.5.1.61). Catalysed by hydroxymethylbilane synthase: Cseg_0063.
6. Hydroxymethylbilane => Uroporphyrinogen III. Hydroxymethylbilane <=> Uroporphyrinogen III + H2O (R03165, EC 4.2.1.75). Catalysed by uroporphyrinogen-III synthase: Cseg_0064.
7. Uroporphyrinogen III => Coproporphyrinogen III. Uroporphyrinogen III <=> Coproporphyrinogen III + 4 CO2 (R03197, EC 4.1.1.37). Catalysed by uroporphyrinogen decarboxylase: Cseg_4225.
8. Coproporphyrinogen III => Protoporphyrinogen IX. Coproporphyrinogen III + Oxygen <=> Protoporphyrinogen IX + 2 CO2 + 2 H2O (R03220, EC 1.3.3.3). Catalysed by coproporphyrinogen III oxidase: Cseg_0388. Alternatively: Coproporphyrinogen III + 2 S-Adenosyl-L-methionine <=> Protoporphyrinogen IX + 2 CO2 + 2 L-Methionine + 2 5'-Deoxyadenosine (R06895, EC 1.3.98.3). Catalysed by oxygen-independent coproporphyrinogen III oxidase: Cseg_1891, Cseg_3032.
9. Protoporphyrinogen IX => Protoporphyrin. Protoporphyrinogen IX + 3 Acceptor <=> Protoporphyrin + 3 Reduced acceptor (R12605, EC 1.3.99.-). Catalysed by protoporphyrinogen IX oxidase: Cseg_4227.
10. Protoporphyrin => Heme. Protoporphyrin + Fe2+ <=> Heme + 2 H+ (R00310, EC 4.98.1.1). Catalysed by protoporphyrin/coproporphyrin ferrochelatase: Cseg_4226.

Reaction sequence 2 (genes listed for only part of it):
1. Cob(II)yrinate a,c diamide => Adenosyl cobyrinate a,c diamide. 2 ATP + 2 Cob(II)yrinate a,c diamide + [Reduced NADPH---hemoprotein reductase] <=> 2 Triphosphate + 2 Adenosyl cobyrinate a,c diamide + [Oxidized NADPH---hemoprotein reductase] (R12184, EC 2.5.1.17). Catalysed by cob(I)alamin adenosyltransferase: Cseg_3661; cob(I)alamin adenosyltransferase: Cseg_1584.
2. Adenosyl cobyrinate a,c diamide => Adenosyl cobyrinate hexaamide. Adenosyl cobyrinate a,c diamide + 4 L-Glutamine + 4 ATP + 4 H2O <=> Adenosyl cobyrinate hexaamide + 4 L-Glutamate + 4 Orthophosphate + 4 ADP (R05225, EC 6.3.5.10). Catalysed by adenosylcobyric acid synthase: Cseg_1998.
3. Adenosyl cobyrinate hexaamide => Adenosyl cobinamide. ATP + Adenosyl cobyrinate hexaamide + (R)-1-Aminopropan-2-ol <=> ADP + Orthophosphate + Adenosyl cobinamide (R07302, EC 6.3.1.10). Catalysed by cobalamin biosynthesis protein CobC: Cseg_1993; adenosylcobinamide-phosphate synthase: Cseg_1997.
4. Adenosyl cobinamide => Adenosyl cobinamide phosphate. Adenosyl cobinamide + ATP <=> Adenosyl cobinamide phosphate + ADP (R05221, EC 2.7.1.156). Catalysed by adenosylcobinamide kinase / adenosylcobinamide-phosphate guanylyltransferase: Cseg_1991. Alternatively: Adenosyl cobinamide + GTP <=> Adenosyl cobinamide phosphate + GDP (R06558, EC 2.7.1.156). Catalysed by adenosylcobinamide kinase / adenosylcobinamide-phosphate guanylyltransferase: Cseg_1991.
Alternative to steps 3-4: Adenosyl cobyrinate hexaamide => Adenosyl cobinamide phosphate. Adenosyl cobyrinate hexaamide + D-1-Aminopropan-2-ol O-phosphate + ATP <=> Adenosyl cobinamide phosphate + ADP + Orthophosphate (R06529, EC 6.3.1.10). Catalysed by cobalamin biosynthesis protein CobC: Cseg_1993; adenosylcobinamide-phosphate synthase: Cseg_1997.
5. Adenosyl cobinamide phosphate => Adenosine-GDP-cobinamide. Adenosyl cobinamide phosphate + GTP <=> Adenosine-GDP-cobinamide + Diphosphate (R05222, EC 2.7.7.62). Catalysed by adenosylcobinamide kinase / adenosylcobinamide-phosphate guanylyltransferase: Cseg_1991.
6. New starting compound: Dimethylbenzimidazole => N1-(5-Phospho-alpha-D-ribosyl)-5,6-dimethylbenzimidazole. Nicotinate D-ribonucleotide + Dimethylbenzimidazole <=> Nicotinate + N1-(5-Phospho-alpha-D-ribosyl)-5,6-dimethylbenzimidazole + H+ (R04148, EC 2.4.2.21). Catalysed by nicotinate-nucleotide--dimethylbenzimidazole phosphoribosyltransferase: Cseg_1596, Cseg_1999.
7. N1-(5-Phospho-alpha-D-ribosyl)-5,6-dimethylbenzimidazole => alpha-Ribazole. Reaction R04594. No gene is listed for this step.
8. Adenosine-GDP-cobinamide + alpha-Ribazole => Cobamide coenzyme. Cobamide coenzyme + GMP <=> Adenosine-GDP-cobinamide + alpha-Ribazole (R05223, EC 2.7.8.26). Catalysed by adenosylcobinamide-GDP ribazoletransferase: Cseg_2000.

Reaction sequence 3 (genes listed for only part of it):
1. L-Glutamyl-tRNA(Glu) => (S)-4-Amino-5-oxopentanoate. Reaction R04109. No gene is listed for this step.
2. (S)-4-Amino-5-oxopentanoate => 5-Aminolevulinate. Reaction R02272 (Cseg_0815), as in step 3 of reaction sequence 1.
3. 5-Aminolevulinate => Porphobilinogen. Reaction R00036 (Cseg_1647), as in step 4 of reaction sequence 1.
4. Porphobilinogen => Hydroxymethylbilane. Reaction R00084 (Cseg_0063), as in step 5 of reaction sequence 1.
5. Hydroxymethylbilane => Uroporphyrinogen III. Reaction R03165 (Cseg_0064), as in step 6 of reaction sequence 1.
6. Uroporphyrinogen III => Precorrin 2. 2 S-Adenosyl-L-methionine + Uroporphyrinogen III <=> 2 S-Adenosyl-L-homocysteine + Precorrin 2 (R03194, EC 2.1.1.107). Catalysed by uroporphyrin-III C-methyltransferase: Cseg_1244, Cseg_2055.
7. Precorrin 2 => Sirohydrochlorin. Precorrin 2 + NAD+ <=> Sirohydrochlorin + NADH + H+ (R03947, EC 1.3.1.76). Catalysed by precorrin-2 dehydrogenase: Cseg_0047.
8. Sirohydrochlorin => Siroheme. Reaction R02864. No gene is listed for this step.

Further reactions:
Hydrogenobyrinate a,c diamide => Cob(II)yrinate a,c diamide. Hydrogenobyrinate a,c diamide + Cobalt ion + ATP + H2O <=> Cob(II)yrinate a,c diamide + Orthophosphate + ADP + H+ (R05227, EC 6.6.1.2). Catalysed by cobaltochelatase CobS: Cseg_3514; cobaltochelatase CobT: Cseg_3700.
Coproporphyrin III => Fe-coproporphyrin III. Fe-coproporphyrin III + 2 H+ <=> Coproporphyrin III + Fe2+ (R11329, EC 4.99.1.9). Catalysed by protoporphyrin/coproporphyrin ferrochelatase: Cseg_4226.
Glycine => 5-Aminolevulinate. Succinyl-CoA + Glycine <=> 5-Aminolevulinate + CoA + CO2 (R00830, EC 2.3.1.37). Catalysed by 5-aminolevulinate synthase: Cseg_1655.
Cob(I)yrinate a,c diamide => Adenosyl cobyrinate a,c diamide. Cob(I)yrinate a,c diamide + ATP <=> Adenosyl cobyrinate a,c diamide + Triphosphate (R05220, EC 2.5.1.17). Catalysed by cob(I)alamin adenosyltransferase: Cseg_3661; cob(I)alamin adenosyltransferase: Cseg_1584.
Uroporphyrinogen I => Coproporphyrinogen I. Uroporphyrinogen I <=> Coproporphyrinogen I + 4 CO2 (R04972, EC 4.1.1.37). Catalysed by uroporphyrinogen decarboxylase: Cseg_4225.
Fe2+ => Fe3+. Oxygen + 4 Fe2+ + 4 H+ <=> 4 Fe3+ + 2 H2O (R00078, EC 1.16.3.1). Catalysed by bacterioferritin: Cseg_0657.
Heme => Heme O. Heme + H2O + trans,trans-Farnesyl diphosphate <=> Heme O + Diphosphate (R07411, EC 2.5.1.141). Catalysed by heme o synthase: Cseg_0285.
Cob(I)alamin => Cobamide coenzyme. ATP + Cob(I)alamin <=> Triphosphate + Cobamide coenzyme (R01492, EC 2.5.1.17). Catalysed by cob(I)alamin adenosyltransferase: Cseg_3661; cob(I)alamin adenosyltransferase: Cseg_1584.
Cobinamide => Adenosyl cobinamide. ATP + Cobinamide <=> Triphosphate + Adenosyl cobinamide (R07268, EC 2.5.1.17). Catalysed by cob(I)alamin adenosyltransferase: Cseg_3661; cob(I)alamin adenosyltransferase: Cseg_1584.

Compounds on the reference map, across all species:
L-Glutamate; Heme; Glycine; L-Threonine; Cobamide coenzyme; 5-Aminolevulinate; Bilirubin; Biliverdin; Cytochrome c; Cob(II)alamin; Siroheme; Cob(I)alamin; Porphobilinogen; Aquacob(III)alamin; Hydroxymethylbilane; Uroporphyrinogen III; Protoporphyrinogen IX; Hemoglobin; Chlorophyllide; Protoporphyrin; Precorrin 2; Uroporphyrin III; 4,5-Dioxopentanoate; Cyanocobalamin; Protochlorophyllide; L-Glutamyl-tRNA(Glu); Transferrin[Fe(II)]2; Dimethylbenzimidazole; Transferrin[Fe(III)]2; (R)-1-Aminopropan-2-ol; Coproporphyrinogen III; Aminoimidazole ribotide; Magnesium protoporphyrin; (S)-4-Amino-5-oxopentanoate; D-1-Aminopropan-2-ol O-phosphate; Magnesium protoporphyrin monomethyl ester; N1-(5-Phospho-alpha-D-ribosyl)-5,6-dimethylbenzimidazole; Chlorophyll a; Chlorophyll b; Uroporphyrinogen I; Uroporphyrin I; Coproporphyrinogen I; Coproporphyrin I; Coproporphyrin III; Precorrin 3A; Cobyrinate; Cobinamide; alpha-Ribazole; Coenzyme F430; Sirohydrochlorin; Apoferritin; Apotransferrin; Oxyhemoglobin; Myoglobin; Cytochrome a; Catalase; Peroxidase; (3Z)-Phycocyanobilin; Bilirubin beta-diglucuronide; L-Urobilinogen; I-Urobilinogen; D-Urobilinogen; L-Urobilin; Urobilin; D-Urobilin; Pheophytin a; Bacteriopheophytin; (3Z)-Phycoerythrobilin; (3Z)-Phytochromobilin; Precorrin 6Y; Precorrin 6X; Hydrogenobyrinate; Precorrin 3B; Precorrin 4; Precorrin 8X; Precorrin 5; Hydrogenobyrinate a,c diamide; Cob(II)yrinate a,c diamide; Cob(I)yrinate a,c diamide; Adenosyl cobyrinate a,c diamide; Adenosyl cobyrinate hexaamide; Adenosyl cobinamide; Adenosyl cobinamide phosphate; Adenosine-GDP-cobinamide; Bacteriochlorophyll a; Bacteriochlorophyll b; Cobalt-sirohydrochlorin; Cobalt-precorrin 4; Cobalt-precorrin 6; Cobalt-dihydro-precorrin 6; Cobalt-precorrin 8; 15,16-Dihydrobiliverdin; 13(1)-Hydroxy-magnesium-protoporphyrin IX 13-monomethyl ester; 13(1)-Oxo-magnesium-protoporphyrin IX 13-monomethyl ester; Divinylprotochlorophyllide; Divinyl chlorophyllide a; Divinylchlorophyll a; Zn-Bacteriochlorophyll a; L-Threonine O-3-phosphate; Fe2+; Fe3+; Heme A; Heme O; Cobalt-precorrin 5A; Cobalt-precorrin 5B; Cobalt-precorrin 7; 7(1)-Hydroxychlorophyllide a; Chlorophyllide b; Cobalt-factor III; Pheophorbide a; Red chlorophyll catabolite; Pyropheophorbide a; Primary fluorescent chlorophyll catabolite; 7(1)-Hydroxychlorophyll a; 3-Vinylbacteriochlorophyllide a; 3-Hydroxyethylbacteriochlorophyllide a; 3-Hydroxyethylchlorophyllide a; Bacteriochlorophyllide a; Bacteriochlorophyllide b; 8-Ethyl-12-methyl-3-vinylbacteriochlorophyllide d; Bacteriochlorophyllide d; Bacteriochlorophyllide c; Bacteriochlorophyll d; Bacteriochlorophyll c; Ferritin; 5-Oxo-delta-bilirubin; Geranylgeranyl bacteriochlorophyllide a; Fe-coproporphyrin III; 8,12-Diethyl-3-vinylbacteriochlorophyllide d; 12-Ethyl-8-propyl-3-vinylbacteriochlorophyllide d; 12-Ethyl-8-isobutyl-3-vinylbacteriochlorophyllide d; 8-Ethyl-12-methylbacteriochlorophyllide d; 8,12-Diethylbacteriochlorophyllide d; 12-Ethyl-8-propylbacteriochlorophyllide d; 12-Ethyl-8-isobutylbacteriochlorophyllide d; Geranylgeranyl bacteriochlorophyllide b; Nickel-sirohydrochlorin; Nickel-sirohydrochlorin a,c-diamide; 15,17(3)-Seco-F430-17(3)-acid; Bacteriochlorophyllide e; Biliverdin-IX-delta; Biliverdin-IX-beta; 5-Hydroxybenzimidazole; 12,18-Didecarboxysiroheme; Dihydro-heme d1; Heme d1; 5-Methoxybenzimidazole; 5-Methoxy-6-methylbenzimidazole

Name of this pathway: Porphyrin metabolism - Caulobacter segnis
KEGG pathway cse00860
Class: Metabolism > Metabolism of cofactors and vitamins

Porphyrins are a group of chemical compounds with the backbone ring structure consisting of four linked pyrrole units. Metal complexes of porphyrins, as well as those of corrinoids with the one-carbon shorter ring structure, play important biological roles. They include iron-containing heme, magnesium-containing chlorophyll, nickel-containing coenzyme F430 and cobalt-containing cobamide (such as vitamin B12 coenzyme) as shown in this map.

Related pathways:
Purine metabolism; Alanine, aspartate and glutamate metabolism; Glycine, serine and threonine metabolism; Riboflavin metabolism
